MapMan bin: Vesicle trafficking > post-Golgi trafficking > target membrane fusion > regulation > regulatory protein (TMS)
Species: Sequoiadendron giganteum
Database: MapMan bin assignment (PLAZA 5.0)
Identifier: 22.3.5.2.3
Parent bin: Vesicle trafficking > post-Golgi trafficking > target membrane fusion > regulation

Genes assigned to this bin (2):
- SEGI_33924
- SEGI_19582
